FMN biosynthesis in Pseudomonas aeruginosa PAO1

Class: Cofactor biosynthesis. Proteins placed by automatic annotation (unreviewed entries).

Sub-pathway: FMN from riboflavin (ATP route)
Step 1 of 1: riboflavin kinase (EC 2.7.1.26); FAD synthase (EC 2.7.7.2). Genes: ribF (PA4561, Q9HVM3)
  riboflavin + ATP = FMN + ADP + H(+) [RHEA:14357]
  FMN + ATP + H(+) = FAD + diphosphate [RHEA:17237]
